1-deoxy-D-xylulose 5-phosphate biosynthesis in Rhizobium skierniewicense

Class: Metabolic intermediate biosynthesis. Proteins placed by automatic annotation (unreviewed entries).

Sub-pathway: 1-deoxy-D-xylulose 5-phosphate from D-glyceraldehyde 3-phosphate and pyruvate
Step 1 of 1: 1-deoxy-D-xylulose-5-phosphate synthase (EC 2.2.1.7). Genes: dxs (GGQ73_000913, A0A7W6G0J4)
  D-glyceraldehyde 3-phosphate + pyruvate + H(+) = 1-deoxy-D-xylulose 5-phosphate + CO2 [RHEA:12605]
